AGORA2 Enterococcus phoeniculicola ATCC BAA 412: CoA synthesis
Organism: Enterococcus phoeniculicola ATCC BAA 412
10 reactions and 11 genes.

1. 2 dehydropantoate formaldehyde lyase 3 methyl 2 oxobutanoate forming
   2-Dehydropantoate ⇌ 3-methyl-2-oxobutanoate + formaldehyde  (cytosol)
   Genes: g.30366.CDS.1181
   MetaNetX MNXR7147

2. acyl-carrier protein synthase, EC 2.7.8.7
   apoprotein + CoA → acyl carrier protein + H+ + adenosine 3,5-bismonophosphate(4-)  (cytosol)
   Genes: g.30366.CDS.314 or g.30366.CDS.2535
   MetaNetX MNXR81542

3. 2-dehydropantoate 2-reductase, EC 1.1.1.169
   2-Dehydropantoate + H+ + NADPH → NADP+ + (R)-Pantoate  (cytosol)
   Genes: 1158610.4.2597.peg or 1158610.4.518.peg

4. Pantothenate Kinase, EC 2.7.1.33
   ATP + (R)-Pantothenate → D-4-Phosphopantothenate + ADP + H+  (cytosol)
   Genes: 1158610.4.2304_7.peg
   Rhea 16376; KEGG R03018; MetaNetX MNXR103050

5. Phosphopantothenate-Cysteine Ligase, EC 6.3.2.-, 6.3.2.5
   D-4-Phosphopantothenate + ATP + L-cysteine → N-((R)-4-Phosphopantothenoyl)-L-cysteine + AMP + H+ + Diphosphate  (cytosol)
   Genes: 1158610.3.peg.2645
   Rhea 25159; KEGG R04230; MetaNetX MNXR103120

6. Phosphopantothenoylcysteine Decarboxylase, EC 4.1.1.36
   N-((R)-4-Phosphopantothenoyl)-L-cysteine + H+ → CO2 + Pantetheine 4-phosphate  (cytosol)
   Genes: 1158610.4.939.peg
   Rhea 16796; KEGG R03269; MetaNetX MNXR103098

7. Phosphopantetheine Adenylyltransferase (Ec 2.7.7.3)
   ATP + H+ + Pantetheine 4-phosphate → Dephospho-CoA + Diphosphate  (cytosol)
   Genes: 1158610.4.1749_15.peg
   MetaNetX MNXR4514

8. Dephospho Coenzyme A Kinase, EC 2.7.1.24
   ATP + Dephospho-CoA → ADP + CoA + H+  (cytosol)
   Genes: 1158610.4.2060_12.peg
   Rhea 18248; KEGG R00130; MetaNetX MNXR97762

9. ATP:Pantothenate 4-Phosphotransferase, EC 2.7.1.33
   ATP + pantetheine ⇌ ADP + H+ + Pantetheine 4-phosphate  (cytosol)
   Genes: 1158610.4.2304_7.peg
   MetaNetX MNXR5843

10. (R)-4-Phosphopantothenate:L-Cysteine Ligase Ec:6.3.2.5
   D-4-Phosphopantothenate + CTP + L-cysteine → N-((R)-4-Phosphopantothenoyl)-L-cysteine + CMP + H+ + Diphosphate  (cytosol)
   Genes: 1158610.4.940.peg
   MetaNetX MNXR4400

Genes: g.30366.CDS.1181, g.30366.CDS.314, g.30366.CDS.2535, 1158610.4.2060_12.peg, 1158610.4.2597.peg, 1158610.4.518.peg, 1158610.4.2304_7.peg, 1158610.4.939.peg, 1158610.3.peg.2645, 1158610.4.1749_15.peg, 1158610.4.940.peg